Organism: Glycine max
Source: PlantRegMap (part 2 of 4)
Method: promoter scan with the factor's binding motif, no further support

Genes with the motif in their promoter, continued:
Glyma.09G127000 Glyma.07G080300 Glyma.19G253700 Glyma.14G173800 Glyma.09G017300 Glyma.04G051900 Glyma.01G173200 Glyma.09G079500 Glyma.09G211200 Glyma.08G007000 Glyma.10G186800 Glyma.11G247900 Glyma.15G168200 Glyma.09G285700 Glyma.18G162200 Glyma.13G130100 Glyma.04G184500 Glyma.20G027300 Glyma.13G032900 Glyma.13G073700 Glyma.03G261400 Glyma.05G010800 Glyma.16G194000 Glyma.13G184800 Glyma.11G207700
Glyma.02G160000 Glyma.09G213000 Glyma.09G007400 Glyma.16G185800 Glyma.08G090300 Glyma.17G072800 Glyma.04G100200 Glyma.14G126200 Glyma.13G144500 Glyma.09G275900 Glyma.16G032100 Glyma.19G089800 Glyma.03G086100 Glyma.07G169700 Glyma.03G170100 Glyma.07G096400 Glyma.04G143200 Glyma.04G133300 Glyma.18G220300 Glyma.03G008200 Glyma.17G078300 Glyma.08G227300 Glyma.04G172800 Glyma.18G247400 Glyma.10G081300
Glyma.07G101700 Glyma.16G155800 Glyma.15G270200 Glyma.16G119600 Glyma.02G213500 Glyma.06G196200 Glyma.U026100 Glyma.11G243400 Glyma.12G024700 Glyma.14G168900 Glyma.06G168300 Glyma.14G171700 Glyma.02G135800 Glyma.02G177800 Glyma.20G100500 Glyma.09G102300 Glyma.02G197900 Glyma.18G009500 Glyma.03G086200 Glyma.20G145100 Glyma.18G180400 Glyma.04G157700 Glyma.08G037800 Glyma.18G283700 Glyma.16G088900
Glyma.14G070400 Glyma.01G145300 Glyma.15G126400 Glyma.15G145600 Glyma.09G256000 Glyma.12G001100 Glyma.01G056500 Glyma.02G108500 Glyma.09G104100 Glyma.11G050000 Glyma.08G163200 Glyma.16G213600 Glyma.18G125800 Glyma.12G151500 Glyma.06G181400 Glyma.19G040400 Glyma.20G249700 Glyma.03G259200 Glyma.17G188500 Glyma.03G148200 Glyma.15G085600 Glyma.06G102800 Glyma.11G053300 Glyma.15G275400 Glyma.09G143400
Glyma.09G035900 Glyma.02G116300 Glyma.14G219900 Glyma.04G212600 Glyma.04G070600 Glyma.10G223800 Glyma.16G005100 Glyma.09G073000 Glyma.20G051700 Glyma.13G270200 Glyma.18G159500 Glyma.06G128500 Glyma.10G190100 Glyma.08G217600 Glyma.17G191300 Glyma.03G089100 Glyma.01G097200 Glyma.05G074500 Glyma.06G216400 Glyma.03G042100 Glyma.19G262200 Glyma.19G230600 Glyma.04G112200 Glyma.14G130100 Glyma.15G105100
Glyma.11G020500 Glyma.13G107800 Glyma.13G282000 Glyma.05G080800 Glyma.09G150500 Glyma.09G137000 Glyma.04G180000 Glyma.08G179700 Glyma.09G192200 Glyma.17G249100 Glyma.06G037400 Glyma.17G082400 Glyma.14G215200 Glyma.01G056900 Glyma.03G180200 Glyma.16G134400 Glyma.06G173400 Glyma.15G046600 Glyma.07G012800 Glyma.03G140300 Glyma.05G130700 Glyma.01G154500 Glyma.19G224500 Glyma.06G010600 Glyma.15G272300
Glyma.08G139700 Glyma.09G212700 Glyma.01G009800 Glyma.06G293400 Glyma.06G059400 Glyma.08G076900 Glyma.14G086300 Glyma.01G016700 Glyma.17G195000 Glyma.16G100800 Glyma.13G301300 Glyma.06G303900 Glyma.12G159300 Glyma.18G116400 Glyma.10G190400 Glyma.11G034100 Glyma.20G035400 Glyma.19G129400 Glyma.10G156400 Glyma.07G147400 Glyma.17G029000 Glyma.05G245200 Glyma.03G252800 Glyma.08G290400 Glyma.14G027800
Glyma.18G268500 Glyma.13G344400 Glyma.17G076500 Glyma.06G225600 Glyma.18G036100 Glyma.09G250500 Glyma.20G249200 Glyma.04G033700 Glyma.07G269700 Glyma.05G212200 Glyma.14G186100 Glyma.04G083500 Glyma.13G282800 Glyma.19G084800 Glyma.09G009900 Glyma.05G021100 Glyma.18G075200 Glyma.10G225100 Glyma.05G194800 Glyma.03G117900 Glyma.06G068100 Glyma.18G006700 Glyma.05G098100 Glyma.07G231800 Glyma.03G247200
Glyma.08G183700 Glyma.06G312900 Glyma.16G062000 Glyma.07G044300 Glyma.04G134300 Glyma.15G156900 Glyma.13G100400 Glyma.13G177800 Glyma.19G086800 Glyma.15G223100 Glyma.14G186500 Glyma.02G122500 Glyma.18G090700 Glyma.05G136700 Glyma.19G246500 Glyma.01G177500 Glyma.01G138100 Glyma.20G128100 Glyma.01G099400 Glyma.04G147800 Glyma.09G207000 Glyma.13G181200 Glyma.11G099100 Glyma.10G081700 Glyma.12G088700
Glyma.07G214700 Glyma.05G144100 Glyma.18G209200 Glyma.12G208800 Glyma.04G184600 Glyma.11G029300 Glyma.09G110500 Glyma.05G216000 Glyma.16G135600 Glyma.10G288300 Glyma.16G056200 Glyma.06G156100 Glyma.07G250800 Glyma.20G090500 Glyma.02G283900 Glyma.09G031600 Glyma.08G141200 Glyma.08G199200 Glyma.12G170200 Glyma.05G248400 Glyma.08G358600 Glyma.12G216800 Glyma.15G216700 Glyma.16G195400 Glyma.19G250400
Glyma.14G187200 Glyma.U033900 Glyma.07G087600 Glyma.02G290400 Glyma.18G204800 Glyma.16G150100 Glyma.13G250600 Glyma.17G057100 Glyma.03G153500 Glyma.19G190300 Glyma.17G179500 Glyma.01G243500 Glyma.20G080800 Glyma.15G101200 Glyma.11G014300 Glyma.06G155700 Glyma.12G185300 Glyma.02G066500 Glyma.15G050500 Glyma.18G216400 Glyma.16G150600 Glyma.18G186800 Glyma.02G192700 Glyma.15G158700 Glyma.02G150100
Glyma.09G029100 Glyma.20G225100 Glyma.19G162100 Glyma.17G008200 Glyma.04G051000 Glyma.19G165600 Glyma.06G138900 Glyma.01G168000 Glyma.18G083300 Glyma.19G062000 Glyma.08G214400 Glyma.12G135300 Glyma.07G271700 Glyma.13G070600 Glyma.06G124900 Glyma.03G184800 Glyma.16G050000 Glyma.14G207300 Glyma.13G035400 Glyma.18G051500 Glyma.07G162500 Glyma.18G090800 Glyma.12G106400 Glyma.03G085000 Glyma.03G043900
Glyma.02G143300 Glyma.10G275300 Glyma.08G076800 Glyma.04G237700 Glyma.15G006700 Glyma.18G264600 Glyma.04G027300 Glyma.05G190300 Glyma.16G176900 Glyma.10G208100 Glyma.14G056600 Glyma.20G025800 Glyma.12G205600 Glyma.15G049400 Glyma.13G212000 Glyma.06G068000 Glyma.06G184000 Glyma.04G046300 Glyma.19G183400 Glyma.18G190500 Glyma.20G244400 Glyma.16G036400 Glyma.12G036300 Glyma.06G275800 Glyma.03G015100
Glyma.16G074400 Glyma.19G174700 Glyma.14G140700 Glyma.06G161400 Glyma.06G019800 Glyma.03G038400 Glyma.06G260800 Glyma.09G171400 Glyma.05G190100 Glyma.20G208900 Glyma.12G083700 Glyma.04G196700 Glyma.06G240600 Glyma.14G054400 Glyma.18G168400 Glyma.08G279100 Glyma.10G157600 Glyma.05G193600 Glyma.12G054100 Glyma.20G004400 Glyma.20G244200 Glyma.20G028100 Glyma.06G219500 Glyma.08G107700 Glyma.13G162800
Glyma.10G162200 Glyma.08G094100 Glyma.04G184100 Glyma.18G021000 Glyma.05G111400 Glyma.07G229300 Glyma.12G064600 Glyma.07G125000 Glyma.06G225300 Glyma.13G166500 Glyma.02G084000 Glyma.10G040700 Glyma.09G098100 Glyma.15G161000 Glyma.08G304400 Glyma.09G005100 Glyma.12G188900 Glyma.06G221600 Glyma.08G001900 Glyma.05G158200 Glyma.18G106300 Glyma.19G228100 Glyma.05G210600 Glyma.18G053100 Glyma.13G264100
Glyma.11G242700 Glyma.02G257600 Glyma.09G132800 Glyma.07G240900 Glyma.10G090000 Glyma.08G108600 Glyma.14G074300 Glyma.16G202000 Glyma.04G190800 Glyma.06G213400 Glyma.02G203500 Glyma.13G191900 Glyma.12G080000 Glyma.05G216700 Glyma.07G181900 Glyma.06G078500 Glyma.10G295100 Glyma.14G048400 Glyma.04G157400 Glyma.15G272100 Glyma.19G258200 Glyma.19G041100 Glyma.19G110200 Glyma.06G093000 Glyma.19G002200
Glyma.14G217700 Glyma.10G155900 Glyma.02G281600 Glyma.19G048600 Glyma.10G183600 Glyma.19G017300 Glyma.09G262800 Glyma.05G003100 Glyma.19G147700 Glyma.05G226800 Glyma.17G054500 Glyma.05G048800 Glyma.01G049700 Glyma.17G049600 Glyma.12G240400 Glyma.16G217700 Glyma.06G002400 Glyma.04G128900 Glyma.17G254700 Glyma.14G158400 Glyma.16G062700 Glyma.10G134800 Glyma.10G096100 Glyma.02G166900 Glyma.13G370300
Glyma.03G155300 Glyma.19G098800 Glyma.08G258600 Glyma.09G225400 Glyma.04G074500 Glyma.15G251100 Glyma.05G104600 Glyma.08G115900 Glyma.02G125900 Glyma.05G083700 Glyma.13G342100 Glyma.18G173300 Glyma.12G102700 Glyma.12G202600 Glyma.16G071200 Glyma.05G132900 Glyma.04G071300 Glyma.04G190200 Glyma.16G095100 Glyma.18G101000 Glyma.17G205700 Glyma.09G176600 Glyma.02G174200 Glyma.03G147000 Glyma.03G148300
Glyma.19G058600 Glyma.15G079800 Glyma.15G131800 Glyma.17G154300 Glyma.20G055100 Glyma.20G026000 Glyma.19G166900 Glyma.17G087400 Glyma.11G095300 Glyma.20G229800 Glyma.08G032200 Glyma.18G032000 Glyma.10G296600 Glyma.08G138600 Glyma.15G065400 Glyma.06G145800 Glyma.11G112500 Glyma.07G057300 Glyma.08G249800 Glyma.04G077100 Glyma.14G034700 Glyma.15G220200 Glyma.08G274900 Glyma.18G192300 Glyma.19G239000
Glyma.18G203700 Glyma.08G121200 Glyma.14G063500 Glyma.10G001500 Glyma.10G227800 Glyma.03G156700 Glyma.15G070200 Glyma.03G196300 Glyma.03G080700 Glyma.10G286900 Glyma.17G045900 Glyma.06G183000 Glyma.19G154200 Glyma.01G047900 Glyma.16G011000 Glyma.08G346300 Glyma.20G147300 Glyma.20G205000 Glyma.03G080100 Glyma.17G046200 Glyma.08G070000 Glyma.01G081800 Glyma.19G216300 Glyma.04G066500 Glyma.18G244200
Glyma.20G244100 Glyma.17G223500 Glyma.17G184000 Glyma.06G063000 Glyma.13G178300 Glyma.02G038200 Glyma.13G008700 Glyma.12G219700 Glyma.11G085000 Glyma.01G018400 Glyma.19G135300 Glyma.08G243100 Glyma.14G010700 Glyma.06G062400 Glyma.10G269400 Glyma.09G251200 Glyma.01G056800 Glyma.02G130400 Glyma.03G060600 Glyma.14G224000 Glyma.10G000900 Glyma.20G006900 Glyma.06G295100 Glyma.06G055500 Glyma.06G171200
Glyma.10G084100 Glyma.13G209600 Glyma.02G152400 Glyma.04G114400 Glyma.08G286500 Glyma.13G300900 Glyma.09G198900 Glyma.09G066500 Glyma.18G185400 Glyma.18G204200 Glyma.20G073000 Glyma.20G143200 Glyma.15G253000 Glyma.14G103900 Glyma.01G199000 Glyma.07G015500 Glyma.20G175700 Glyma.14G072200 Glyma.13G067300 Glyma.06G159800 Glyma.20G126000 Glyma.05G139400 Glyma.02G282600 Glyma.10G220000 Glyma.12G195400
Glyma.13G036100 Glyma.13G122300 Glyma.06G086300 Glyma.14G131700 Glyma.10G182800 Glyma.16G196700 Glyma.13G218100 Glyma.14G172100 Glyma.15G037500 Glyma.12G186200 Glyma.07G100500 Glyma.03G189500 Glyma.19G179000 Glyma.05G197000 Glyma.03G019600 Glyma.06G256200 Glyma.08G192100 Glyma.03G097000 Glyma.17G162400 Glyma.18G083500 Glyma.16G068300 Glyma.10G178200 Glyma.13G044300 Glyma.17G236300 Glyma.17G227800
Glyma.18G164800 Glyma.12G031200 Glyma.15G217700 Glyma.17G112100 Glyma.12G040800 Glyma.U025300 Glyma.05G018400 Glyma.16G111000 Glyma.11G032100 Glyma.01G051400 Glyma.18G226100 Glyma.19G213500 Glyma.13G058000 Glyma.15G217400 Glyma.06G261900 Glyma.17G038000 Glyma.15G045200 Glyma.19G170900 Glyma.20G201000 Glyma.01G217100 Glyma.02G115300 Glyma.01G160100 Glyma.18G161500 Glyma.06G067900 Glyma.09G233200
Glyma.16G187800 Glyma.11G168700 Glyma.02G226300 Glyma.05G231700 Glyma.04G130900 Glyma.06G002100 Glyma.06G189500 Glyma.05G229800 Glyma.10G013400 Glyma.04G096700 Glyma.18G212500 Glyma.17G039800 Glyma.05G024400 Glyma.16G146300 Glyma.10G006100 Glyma.07G209500 Glyma.02G190300 Glyma.09G035200 Glyma.20G065500 Glyma.18G136900 Glyma.20G247100 Glyma.03G029000 Glyma.01G163500 Glyma.13G073500 Glyma.11G037800
Glyma.13G265400 Glyma.16G187500 Glyma.07G086600 Glyma.13G166100 Glyma.06G173800 Glyma.15G236300 Glyma.07G243600 Glyma.19G015000 Glyma.11G248900 Glyma.14G187400 Glyma.12G221500 Glyma.12G007300 Glyma.20G177800 Glyma.06G148600 Glyma.03G218500 Glyma.04G013600 Glyma.10G049900 Glyma.05G143800 Glyma.11G187500 Glyma.18G040100 Glyma.07G169200 Glyma.13G351400 Glyma.07G041100 Glyma.U017700 Glyma.09G059300
Glyma.12G018800 Glyma.19G035600 Glyma.02G022200 Glyma.06G283200 Glyma.08G032500 Glyma.08G039200 Glyma.09G267800 Glyma.10G199000 Glyma.01G088700 Glyma.14G004800 Glyma.11G017100 Glyma.02G308500 Glyma.19G203900 Glyma.09G225200 Glyma.17G159200 Glyma.16G045800 Glyma.10G222900 Glyma.01G141100 Glyma.U019700 Glyma.02G068400 Glyma.08G104600 Glyma.09G065900 Glyma.02G144400 Glyma.16G167500 Glyma.02G109900
Glyma.14G085200 Glyma.05G090700 Glyma.03G060500 Glyma.09G075700 Glyma.03G125300 Glyma.09G060100 Glyma.13G159800 Glyma.05G210100 Glyma.16G072300 Glyma.17G207700 Glyma.13G169200 Glyma.05G182500 Glyma.13G082500 Glyma.20G082500 Glyma.14G061300 Glyma.08G333500 Glyma.08G118700 Glyma.16G005600 Glyma.01G015300 Glyma.16G036700 Glyma.10G236900 Glyma.11G026500 Glyma.08G162900 Glyma.11G074400 Glyma.05G220200
Glyma.02G124100 Glyma.04G253200 Glyma.05G196100 Glyma.05G234000 Glyma.U003500 Glyma.14G176100 Glyma.16G063600 Glyma.07G060900 Glyma.16G182200 Glyma.10G214000 Glyma.02G039700 Glyma.17G167600 Glyma.14G074000 Glyma.08G248600 Glyma.12G114000 Glyma.08G275900 Glyma.06G084700 Glyma.07G127300 Glyma.08G361500 Glyma.06G260500 Glyma.06G068400 Glyma.06G287600 Glyma.06G104500 Glyma.15G202100 Glyma.19G260500
Glyma.08G044300 Glyma.U028000 Glyma.15G229500 Glyma.20G066800 Glyma.13G146300 Glyma.08G052700 Glyma.16G124000 Glyma.09G278600 Glyma.06G090300 Glyma.05G031000 Glyma.02G301600 Glyma.01G166300 Glyma.08G348200 Glyma.02G189600 Glyma.08G181600 Glyma.18G213600 Glyma.07G019000 Glyma.08G205800 Glyma.10G194700 Glyma.09G013200 Glyma.08G271400 Glyma.09G147200 Glyma.10G058800 Glyma.13G046900 Glyma.03G032900
Glyma.11G096700 Glyma.03G178400 Glyma.12G053400 Glyma.02G145900 Glyma.13G146400 Glyma.01G059100 Glyma.04G188700 Glyma.15G072900 Glyma.01G152600 Glyma.10G202500 Glyma.07G248300 Glyma.04G180100 Glyma.19G136500 Glyma.04G076700 Glyma.08G171800 Glyma.03G021400 Glyma.18G166300 Glyma.13G275400 Glyma.06G087400 Glyma.05G176500 Glyma.20G245800 Glyma.11G050300 Glyma.08G297300 Glyma.02G027400 Glyma.06G305000
Glyma.05G149600 Glyma.08G184100 Glyma.18G043400 Glyma.07G270500 Glyma.20G103400 Glyma.15G056400 Glyma.03G053600 Glyma.16G201800 Glyma.18G116300 Glyma.20G216000 Glyma.03G117600 Glyma.10G242500 Glyma.19G051800 Glyma.17G065500 Glyma.17G040500 Glyma.18G155200 Glyma.19G098500 Glyma.14G081000 Glyma.17G142200 Glyma.20G003600 Glyma.08G151700 Glyma.17G119800 Glyma.07G030300 Glyma.16G204900 Glyma.12G084000
Glyma.17G004000 Glyma.06G136200 Glyma.02G116600 Glyma.04G217500 Glyma.13G352000 Glyma.07G033600 Glyma.03G029900 Glyma.05G133500 Glyma.06G103000 Glyma.20G211800 Glyma.09G178500 Glyma.19G221400 Glyma.07G199800 Glyma.20G197700 Glyma.03G112300 Glyma.11G240900 Glyma.20G223100 Glyma.02G219600 Glyma.07G010300 Glyma.10G017000 Glyma.04G173300 Glyma.05G117400 Glyma.20G021900 Glyma.02G288900 Glyma.15G232200
Glyma.16G030200 Glyma.10G188500 Glyma.14G109300 Glyma.03G096900 Glyma.15G184900 Glyma.17G146100 Glyma.08G073600 Glyma.01G063000 Glyma.17G022900 Glyma.20G159100 Glyma.18G152400 Glyma.14G214800 Glyma.04G163700 Glyma.09G203200 Glyma.01G104700 Glyma.16G050300 Glyma.U010500 Glyma.06G029900 Glyma.01G032900 Glyma.13G160000 Glyma.08G115200 Glyma.12G071500 Glyma.18G231300 Glyma.16G166800 Glyma.12G080700
Glyma.17G175900 Glyma.05G202800 Glyma.11G177800 Glyma.03G145600 Glyma.03G050700 Glyma.02G228300 Glyma.07G200800 Glyma.04G104700 Glyma.16G048400 Glyma.09G276800 Glyma.11G091300 Glyma.16G178900 Glyma.17G228800 Glyma.14G095200 Glyma.01G102100 Glyma.05G188700 Glyma.09G190200 Glyma.19G240000 Glyma.02G163300 Glyma.08G059700 Glyma.14G092000 Glyma.05G055400 Glyma.10G095800 Glyma.15G091200 Glyma.10G298900
Glyma.15G226900 Glyma.06G301400 Glyma.16G162200 Glyma.12G169800 Glyma.10G059600 Glyma.19G048500 Glyma.08G093200 Glyma.17G104000 Glyma.13G327100 Glyma.05G043800 Glyma.19G048100 Glyma.13G344000 Glyma.08G324500 Glyma.12G106600 Glyma.01G046300 Glyma.13G062800 Glyma.10G002700 Glyma.11G071300 Glyma.19G260200 Glyma.19G166400 Glyma.12G026900 Glyma.18G138700 Glyma.04G063600 Glyma.11G095700 Glyma.09G037300
Glyma.13G113500 Glyma.15G107500 Glyma.01G129600 Glyma.01G044600 Glyma.10G027000 Glyma.15G134900 Glyma.18G138200 Glyma.03G149400 Glyma.02G293100 Glyma.11G022700 Glyma.04G248900 Glyma.13G105600 Glyma.07G259900 Glyma.04G170900 Glyma.09G226700 Glyma.08G190800 Glyma.06G325300 Glyma.14G136900 Glyma.04G086200 Glyma.17G054000 Glyma.09G251800 Glyma.13G351900 Glyma.16G149500 Glyma.03G086300 Glyma.10G095300
Glyma.16G027400 Glyma.13G125000 Glyma.06G187300 Glyma.17G196000 Glyma.02G062300 Glyma.07G065200 Glyma.02G184500 Glyma.14G071500 Glyma.07G248600 Glyma.10G175000 Glyma.07G154900 Glyma.04G071800 Glyma.18G176200 Glyma.02G103800 Glyma.10G045400 Glyma.06G137800 Glyma.06G151900 Glyma.03G160100 Glyma.14G149200 Glyma.04G043700 Glyma.11G175600 Glyma.17G243600 Glyma.13G081600 Glyma.10G043700 Glyma.12G238200
Glyma.08G048400 Glyma.01G107300 Glyma.06G220600 Glyma.U034500 Glyma.12G177400 Glyma.20G096900 Glyma.15G256600 Glyma.01G238800 Glyma.18G010100 Glyma.05G073300 Glyma.03G129400 Glyma.14G159600 Glyma.15G191700 Glyma.12G227200 Glyma.08G116600 Glyma.17G139100 Glyma.11G110000 Glyma.06G010900 Glyma.12G162200 Glyma.09G100100 Glyma.14G116400 Glyma.04G138200 Glyma.06G103700 Glyma.13G010900 Glyma.09G059100
Glyma.14G042300 Glyma.05G216600 Glyma.18G200100 Glyma.02G272500 Glyma.13G310700 Glyma.09G183100 Glyma.20G021500 Glyma.08G363000 Glyma.15G080900 Glyma.02G029700 Glyma.20G116000 Glyma.11G144300 Glyma.09G095500 Glyma.17G153600 Glyma.07G222800 Glyma.18G127600 Glyma.19G066200 Glyma.09G170600 Glyma.08G128900 Glyma.02G088600 Glyma.11G097000 Glyma.05G198000 Glyma.17G134600 Glyma.04G121300 Glyma.08G038900
Glyma.19G070900 Glyma.12G058000 Glyma.U001700 Glyma.18G296300 Glyma.10G166500 Glyma.02G057100 Glyma.11G028800 Glyma.15G054400 Glyma.16G166000 Glyma.17G092400 Glyma.19G257200 Glyma.10G093600 Glyma.01G116900 Glyma.03G087400 Glyma.04G057000 Glyma.01G182300 Glyma.06G113900 Glyma.07G266000 Glyma.01G245100 Glyma.10G267300 Glyma.03G240100 Glyma.16G041200 Glyma.07G244200 Glyma.02G214600 Glyma.05G074900
Glyma.07G231700 Glyma.09G029700 Glyma.02G076300 Glyma.05G111900 Glyma.03G180000 Glyma.20G112900 Glyma.10G193700 Glyma.05G124200 Glyma.04G009800 Glyma.05G094400 Glyma.14G082500 Glyma.03G099000 Glyma.04G074000 Glyma.10G184200 Glyma.11G044700 Glyma.07G108200 Glyma.20G005400 Glyma.04G183000 Glyma.12G201200 Glyma.06G149500 Glyma.19G025800 Glyma.15G018900 Glyma.04G095900 Glyma.11G235900 Glyma.07G045600
Glyma.08G165700 Glyma.07G035800 Glyma.12G088400 Glyma.13G325900 Glyma.01G243900 Glyma.08G031900 Glyma.10G060200 Glyma.04G065700 Glyma.20G236400 Glyma.20G121000 Glyma.16G047600 Glyma.10G016300 Glyma.02G273800 Glyma.17G075400 Glyma.17G016000 Glyma.20G212000 Glyma.03G203700 Glyma.10G110700 Glyma.05G066700 Glyma.03G043200 Glyma.19G191100 Glyma.02G125700 Glyma.05G226700 Glyma.07G020100 Glyma.13G247700
Glyma.01G029700 Glyma.03G230000 Glyma.10G204700 Glyma.03G051000 Glyma.01G016400 Glyma.07G208300 Glyma.01G030400 Glyma.09G260500 Glyma.05G097700 Glyma.07G023400 Glyma.14G096800 Glyma.18G276400 Glyma.06G232600 Glyma.13G178800 Glyma.10G267700 Glyma.18G143300 Glyma.06G202500 Glyma.04G248700 Glyma.04G021700 Glyma.01G069200 Glyma.01G205100 Glyma.03G185700 Glyma.04G059600 Glyma.10G066600 Glyma.10G066900
Glyma.13G308300 Glyma.15G231900 Glyma.05G153700 Glyma.19G086700 Glyma.13G113300 Glyma.05G065800 Glyma.10G106200 Glyma.08G229200 Glyma.05G065700 Glyma.16G113700 Glyma.16G055800 Glyma.11G039800 Glyma.17G046700 Glyma.15G249100 Glyma.14G062900 Glyma.08G240800 Glyma.12G196000 Glyma.11G041300 Glyma.10G015400 Glyma.11G052600 Glyma.06G236600 Glyma.11G169900 Glyma.13G096800 Glyma.06G063700 Glyma.10G063300
Glyma.12G229400 Glyma.15G241700 Glyma.04G032400 Glyma.05G141000 Glyma.16G091000 Glyma.20G000500 Glyma.02G117100 Glyma.08G346100 Glyma.06G267200 Glyma.09G237300 Glyma.17G190700 Glyma.08G053600 Glyma.13G209400 Glyma.06G172100 Glyma.03G251800 Glyma.13G052700 Glyma.01G006700 Glyma.12G216600 Glyma.02G136800 Glyma.03G005100 Glyma.02G206600 Glyma.09G197300 Glyma.03G225800 Glyma.10G039500 Glyma.01G080200
Glyma.20G044200 Glyma.18G147600 Glyma.12G065500 Glyma.14G072800 Glyma.01G184300 Glyma.17G148800 Glyma.13G076900 Glyma.11G036700 Glyma.14G146900 Glyma.16G040900 Glyma.08G008100 Glyma.02G272800 Glyma.16G193800 Glyma.08G088800 Glyma.03G115500 Glyma.11G156600 Glyma.17G005000 Glyma.13G332900 Glyma.17G055100 Glyma.16G096600 Glyma.07G081800 Glyma.14G192700 Glyma.05G193800 Glyma.15G008800 Glyma.17G057200
Glyma.05G128200 Glyma.19G249300 Glyma.12G213800 Glyma.07G190100 Glyma.16G041900 Glyma.08G264100 Glyma.08G210000 Glyma.08G096500 Glyma.10G215400 Glyma.06G164900 Glyma.08G110300 Glyma.10G162000 Glyma.17G066400 Glyma.01G189200 Glyma.09G016700 Glyma.13G198800 Glyma.01G212500 Glyma.19G189000 Glyma.07G091100 Glyma.05G015800 Glyma.16G175200 Glyma.18G165100 Glyma.07G160500 Glyma.19G210200 Glyma.09G152500
Glyma.13G167500 Glyma.08G266400 Glyma.13G061200 Glyma.10G079300 Glyma.16G029200 Glyma.12G011000 Glyma.04G211800 Glyma.18G225300 Glyma.01G215400 Glyma.13G164000 Glyma.20G072700 Glyma.08G126700 Glyma.11G214000 Glyma.01G221000 Glyma.20G150100 Glyma.20G234000 Glyma.17G259700 Glyma.20G007800 Glyma.17G106600 Glyma.20G085100 Glyma.10G298500 Glyma.12G044900 Glyma.18G288200 Glyma.02G206700 Glyma.01G001300
Glyma.02G207300 Glyma.19G218700 Glyma.07G151400 Glyma.08G233700 Glyma.06G174300 Glyma.05G212300 Glyma.06G063900 Glyma.U038300 Glyma.17G202800 Glyma.04G107000 Glyma.13G188100 Glyma.03G259300 Glyma.02G077200 Glyma.15G191300 Glyma.05G239600 Glyma.02G076100 Glyma.06G078600 Glyma.09G113100 Glyma.14G135600 Glyma.10G279600 Glyma.02G019600 Glyma.12G070500 Glyma.04G227600 Glyma.14G189800 Glyma.19G229800
Glyma.01G193400 Glyma.08G298400 Glyma.02G197000 Glyma.18G025700 Glyma.08G307400 Glyma.15G190300 Glyma.07G228600 Glyma.03G237600 Glyma.02G304500 Glyma.13G100900 Glyma.13G115800 Glyma.12G038600 Glyma.14G130800 Glyma.07G013000 Glyma.10G169600 Glyma.04G019100 Glyma.01G032000 Glyma.08G009800 Glyma.18G017100 Glyma.10G063800 Glyma.07G198400 Glyma.14G216200 Glyma.18G028300 Glyma.11G093200 Glyma.17G062000
Glyma.01G070400 Glyma.10G017900 Glyma.16G162800 Glyma.13G057100 Glyma.12G223100 Glyma.16G085000 Glyma.19G105500 Glyma.09G042300 Glyma.10G144700 Glyma.03G170400 Glyma.04G119600 Glyma.12G210800 Glyma.14G066500 Glyma.08G237100 Glyma.20G022400 Glyma.20G196600 Glyma.16G094200 Glyma.02G123000 Glyma.08G153000 Glyma.18G120300 Glyma.07G262900 Glyma.13G189800 Glyma.08G153800 Glyma.10G271500 Glyma.15G071900
Glyma.02G253100 Glyma.07G143800 Glyma.07G101100 Glyma.03G005500 Glyma.05G103100 Glyma.17G116800 Glyma.03G007600 Glyma.06G089800 Glyma.10G149400 Glyma.13G036300 Glyma.10G174100 Glyma.18G171000 Glyma.10G154400 Glyma.13G241900 Glyma.03G264900 Glyma.14G183800 Glyma.12G118600 Glyma.10G258900 Glyma.06G176500 Glyma.08G234600 Glyma.14G182100 Glyma.07G185400 Glyma.17G225200 Glyma.10G253300 Glyma.16G103400
Glyma.07G062700 Glyma.U042900 Glyma.19G120000 Glyma.18G213500 Glyma.09G255800 Glyma.03G017300 Glyma.07G131600 Glyma.06G132200 Glyma.03G125400 Glyma.09G260400 Glyma.04G132200 Glyma.07G011300 Glyma.06G073300 Glyma.04G086700 Glyma.08G300600 Glyma.17G208200 Glyma.06G127400 Glyma.01G067600 Glyma.15G096600 Glyma.09G010200 Glyma.07G025800 Glyma.10G069600 Glyma.19G072000 Glyma.02G310200 Glyma.19G053000
Glyma.09G036000 Glyma.02G179100 Glyma.01G083700 Glyma.13G197700 Glyma.13G141700 Glyma.15G180100 Glyma.13G146700 Glyma.14G179500 Glyma.11G183900 Glyma.06G043000 Glyma.17G040900 Glyma.09G283100 Glyma.16G072400 Glyma.09G168500 Glyma.16G016900 Glyma.03G179200 Glyma.08G193200 Glyma.20G059100 Glyma.17G046300 Glyma.09G016400 Glyma.01G242000 Glyma.15G266600 Glyma.07G008300 Glyma.09G277900 Glyma.17G057000
Glyma.01G019000 Glyma.18G054200 Glyma.18G238900 Glyma.15G141000 Glyma.01G127900 Glyma.18G203600 Glyma.16G222200 Glyma.07G169800 Glyma.15G189200 Glyma.09G192500 Glyma.04G118700 Glyma.01G094000 Glyma.02G190500 Glyma.19G118000 Glyma.10G112400 Glyma.02G115000 Glyma.16G143000 Glyma.01G017500 Glyma.05G233300 Glyma.19G193400 Glyma.06G323700 Glyma.11G112800 Glyma.19G215900 Glyma.03G202300 Glyma.14G062600
Glyma.11G236200 Glyma.01G120900 Glyma.03G041200 Glyma.14G129100 Glyma.05G008900 Glyma.03G213700 Glyma.15G162500 Glyma.10G239900 Glyma.19G237400 Glyma.07G049900 Glyma.20G099000 Glyma.U011000 Glyma.07G267600 Glyma.05G070600 Glyma.06G199800 Glyma.06G206500 Glyma.07G042100 Glyma.18G163200 Glyma.02G016100 Glyma.01G033900 Glyma.06G189000 Glyma.02G244000 Glyma.06G146500 Glyma.07G077400 Glyma.07G027200
Glyma.07G055800 Glyma.14G002400 Glyma.12G191600 Glyma.05G201900 Glyma.10G206700 Glyma.07G014500 Glyma.01G145200 Glyma.16G170400 Glyma.10G176200 Glyma.18G268900 Glyma.17G011800 Glyma.10G273900 Glyma.19G148700 Glyma.10G065000 Glyma.01G157000 Glyma.06G310800 Glyma.10G231200 Glyma.10G072900 Glyma.05G065300 Glyma.14G161200 Glyma.03G004700 Glyma.15G120300 Glyma.14G179100 Glyma.16G143500 Glyma.05G228200
Glyma.10G117800 Glyma.14G003300 Glyma.03G221400 Glyma.01G115400 Glyma.16G129000 Glyma.09G064000 Glyma.11G127300 Glyma.01G064600 Glyma.16G202500 Glyma.03G243500 Glyma.13G110700 Glyma.06G079100 Glyma.04G007400 Glyma.20G214500 Glyma.19G003100 Glyma.13G300200 Glyma.20G238900 Glyma.05G152200 Glyma.06G090500 Glyma.04G048900 Glyma.01G172200 Glyma.12G036400 Glyma.01G011000 Glyma.15G063700 Glyma.19G003200
Glyma.20G122800 Glyma.08G296400 Glyma.13G330400 Glyma.11G227200 Glyma.14G160500 Glyma.03G030700 Glyma.14G041700 Glyma.05G244200 Glyma.19G057900 Glyma.11G044100 Glyma.15G249300 Glyma.01G050400 Glyma.12G218400 Glyma.17G083000 Glyma.U017600 Glyma.15G127300 Glyma.10G042500 Glyma.06G073500 Glyma.13G226400 Glyma.16G041700 Glyma.07G159100 Glyma.17G213800 Glyma.06G094500 Glyma.09G277100 Glyma.09G236900
Glyma.20G080400 Glyma.01G091000 Glyma.20G216500 Glyma.04G015900 Glyma.09G103600 Glyma.05G226100 Glyma.06G191300 Glyma.19G090200 Glyma.16G210900 Glyma.15G057000 Glyma.12G075700 Glyma.11G207100 Glyma.13G328800 Glyma.14G001500 Glyma.15G130700 Glyma.04G096500 Glyma.12G018700 Glyma.03G227100 Glyma.07G051500 Glyma.06G117700 Glyma.06G201600 Glyma.16G057700 Glyma.U002900 Glyma.05G219200 Glyma.01G089500
Glyma.07G157400 Glyma.04G033400 Glyma.02G206800 Glyma.15G208000 Glyma.03G082400 Glyma.01G011400 Glyma.06G231500 Glyma.15G255000 Glyma.10G037700 Glyma.15G010200 Glyma.01G073400 Glyma.18G256200 Glyma.10G238000 Glyma.10G205900 Glyma.15G260300 Glyma.18G075100 Glyma.15G173400 Glyma.11G167300 Glyma.16G022700 Glyma.01G109200 Glyma.09G259300 Glyma.08G055000 Glyma.02G227300 Glyma.20G089700 Glyma.14G162700
Glyma.08G343300 Glyma.13G000900 Glyma.11G047300 Glyma.15G220600 Glyma.06G199500 Glyma.02G037300 Glyma.08G038200 Glyma.03G202500 Glyma.16G134600 Glyma.06G308300 Glyma.07G199700 Glyma.13G118500 Glyma.08G288800 Glyma.12G094800 Glyma.10G133300 Glyma.19G017100 Glyma.09G194200 Glyma.02G187000 Glyma.07G258800 Glyma.09G158100 Glyma.08G302000 Glyma.14G189500 Glyma.09G098000 Glyma.19G249000 Glyma.07G126400
Glyma.14G089300 Glyma.15G113100 Glyma.13G272500 Glyma.06G034000 Glyma.10G124800 Glyma.18G026200 Glyma.03G129500 Glyma.13G211800 Glyma.18G293600 Glyma.13G132500 Glyma.03G129600 Glyma.02G310600 Glyma.06G029600 Glyma.18G258500 Glyma.20G099700 Glyma.09G111100 Glyma.02G084900 Glyma.13G279500 Glyma.14G076100 Glyma.19G096900 Glyma.05G144300 Glyma.05G115800 Glyma.01G035400 Glyma.01G090400 Glyma.17G141000
Glyma.13G097800 Glyma.03G186800 Glyma.03G219000 Glyma.15G179600 Glyma.12G167500 Glyma.18G147500 Glyma.18G102400 Glyma.15G127400 Glyma.04G245400 Glyma.02G217300 Glyma.03G082900 Glyma.06G018800 Glyma.03G256800 Glyma.13G171000 Glyma.16G063300 Glyma.02G078000 Glyma.20G219700 Glyma.08G251400 Glyma.09G162500 Glyma.01G041600 Glyma.18G202200 Glyma.12G226400 Glyma.08G264300 Glyma.08G049100 Glyma.16G084300
Glyma.15G220000 Glyma.07G224600 Glyma.19G215700 Glyma.11G205600 Glyma.13G141300 Glyma.16G201100 Glyma.04G090200 Glyma.17G173500 Glyma.12G092700 Glyma.12G166100 Glyma.05G053200 Glyma.19G194300 Glyma.19G193900 Glyma.05G136800 Glyma.08G085000 Glyma.14G009600 Glyma.18G282200 Glyma.06G176900 Glyma.19G047500 Glyma.19G009200 Glyma.12G091200 Glyma.04G176100 Glyma.11G185300 Glyma.11G106100 Glyma.06G200100
Glyma.04G010800 Glyma.18G241300 Glyma.19G048700 Glyma.19G169400 Glyma.07G182500 Glyma.18G184000 Glyma.03G233500 Glyma.14G172200 Glyma.10G021900 Glyma.17G054400 Glyma.12G235600 Glyma.10G041900 Glyma.15G115700 Glyma.03G140400 Glyma.10G110600 Glyma.09G141400 Glyma.11G202700 Glyma.08G333600 Glyma.09G142800 Glyma.01G216500 Glyma.14G208000 Glyma.03G261300 Glyma.17G257000 Glyma.16G032400 Glyma.09G057700
Glyma.14G076700 Glyma.08G013200 Glyma.04G160200 Glyma.13G034200 Glyma.08G256200 Glyma.05G066100 Glyma.19G188100 Glyma.18G267300 Glyma.09G257700 Glyma.05G013700 Glyma.08G228000 Glyma.08G146700 Glyma.04G205800 Glyma.18G054700 Glyma.20G123500 Glyma.13G102800 Glyma.01G157200 Glyma.14G013100 Glyma.15G097100 Glyma.08G211200 Glyma.07G263400 Glyma.08G328600 Glyma.10G135200 Glyma.20G084100 Glyma.02G065100
Glyma.06G318100 Glyma.08G004000 Glyma.10G065800 Glyma.10G134400 Glyma.09G252600 Glyma.11G052000 Glyma.18G179200 Glyma.03G238200 Glyma.02G247300 Glyma.04G021300 Glyma.01G160400 Glyma.11G145600 Glyma.07G083700 Glyma.15G207400 Glyma.04G221900 Glyma.08G225400 Glyma.17G062200 Glyma.11G143800 Glyma.01G239500 Glyma.15G143300 Glyma.08G227900 Glyma.12G083100 Glyma.05G101000 Glyma.06G024600 Glyma.13G365700
Glyma.10G235300 Glyma.14G048200 Glyma.15G040300 Glyma.11G186000 Glyma.14G002700 Glyma.07G167800 Glyma.05G116700 Glyma.08G199000 Glyma.17G238500 Glyma.08G232400 Glyma.01G132500 Glyma.06G096900 Glyma.20G106400 Glyma.04G003500 Glyma.10G100200 Glyma.08G117100 Glyma.05G049100 Glyma.07G066500 Glyma.18G100800 Glyma.17G026500 Glyma.06G255800 Glyma.02G310400 Glyma.06G067000 Glyma.15G101000 Glyma.15G114700
Glyma.11G063300 Glyma.03G033400 Glyma.07G082400 Glyma.16G031100 Glyma.14G188100 Glyma.18G063100 Glyma.14G096000 Glyma.11G027500 Glyma.15G269000 Glyma.13G288200 Glyma.06G019200 Glyma.14G081700 Glyma.15G177100 Glyma.01G218300 Glyma.19G207900 Glyma.06G181600 Glyma.10G259300 Glyma.02G260600 Glyma.08G100000 Glyma.10G016500 Glyma.08G109700 Glyma.06G249400 Glyma.05G184600 Glyma.16G209600 Glyma.18G014000

Regulon: Glyma.17G089300 targets
